Organism: Olea europaea
Source: MapMan bin assignment (PLAZA 5.0)

Genes assigned to this bin (1):
- Oeu005421.1

MapMan bin: Protein biosynthesis > ribosome biogenesis > large ribosomal subunit (LSU) > LSU processome > pre-60S ribosomal subunit nuclear assembly > regulatory GTPase (NUG2)
Identifier: 17.1.2.2.1.15
Parent bin: Protein biosynthesis > ribosome biogenesis > large ribosomal subunit (LSU) > LSU processome > pre-60S ribosomal subunit nuclear assembly
